Organism: Beta vulgaris subsp. vulgaris
Source: MapMan bin assignment (MapMan store resource 534)

Genes assigned to this bin (1):
- bv4_091580_soxs

MapMan bin: Protein translocation > chloroplast > thylakoid membrane SRP insertion system > TIC-to-SRP handover factor (LTD)
Identifier: 23.1.7.1
Parent bin: Protein translocation > chloroplast > thylakoid membrane SRP insertion system
